Gut microbiome atlas model msp_0675: Ubiquinone and other terpenoid-quinone biosynthesis
Organism: Sutterella sp. CAG:521 (metagenomic species pangenome msp_0675)
15 reactions.
The model file names no subsystems; reactions are grouped by the subsystem or pathway that their identifiers have in BiGG, VMH, KEGG or MetaCyc, so a group may be only a fragment of its pathway.

reaction | equation | compartment | EC | gene rule | PMID
L-Tyrosine:2-oxoglutarate aminotransferase | 2-Oxoglutarate + L-Tyrosine <-> L-Glutamate + p-hydroxyphenylpyruvate | cytosol | 2.6.1.1, 2.6.1.1, 2.6.1.9, 2.6.1.5, 2.6.1.57, 2.6.1.9 | - | -
4-Hydroxybenzoyl-CoA hydrolase | H2O + 4-Hydroxybenzoyl-CoA -> CoA + H+ + 4-Hydroxybenzoate | cytosol | 3.1.2.23 | - | -
4-Coumarate:CoA ligase (AMP-forming) | ATP + CoA + H+ + 4-Coumarate -> PPi + AMP + 4-Coumaroyl-CoA | cytosol | 6.2.1.12 | - | -
O-Succinylbenzoate:CoA ligase (AMP-forming) | ATP + CoA + H+ + Succinylbenzoate -> PPi + AMP + Succinylbenzoyl-CoA | cytosol | 6.2.1.26 | - | -
rxn05024 | H+ + Succinylbenzoyl-CoA -> H2O + 1,4-Dihydroxy-2-naphthoyl-CoA | cytosol | 4.1.3.36 | - | -
2-octaprenyl-6-hydroxyphenol methylase | S-Adenosyl-L-methionine + 2-Octaprenyl-6-hydroxyphenol -> S-Adenosyl-homocysteine + H+ + 2-Octaprenyl-6-methoxyphenol | cytosol | 2.1.1.64 | - | -
3-demethylubiquinone-9 3-o-methyltransferase | S-Adenosyl-L-methionine + 2-Octaprenyl-3-methyl-5-hydroxy-6-methoxy-1,4-benzoquinone <-> S-Adenosyl-homocysteine + Ubiquinone-8 | cytosol | 2.1.1.64 | - | -
S-adenosyl-L-methionine:3-polyprenylcatechol 1-O-methyltransferase | S-Adenosyl-L-methionine + 3-Polyprenylcatechol <-> S-Adenosyl-homocysteine + 2-Polyprenyl-6-methoxyphenol | cytosol | 2.1.1.- | - | -
rxn03397 | S-Adenosyl-L-methionine + 2-Octaprenyl-6-methoxy-1,4-benzoquinone -> S-Adenosyl-homocysteine + H+ + 2-Octaprenyl-3-methyl-6-methoxy-1,4-benzoquinone | cytosol | 2.1.1.- | - | -
rxn04673 | 1-4-Dihydroxy-2-naphthoate + Phytyl diphosphate -> CO2 + PPi + H+ + Demethylphylloquinone | cytosol | 2.5.1.- | - | -
rxn04674 | S-Adenosyl-L-methionine + Demethylphylloquinone -> S-Adenosyl-homocysteine + H+ + Vitamin K1 | cytosol | 2.1.1.- | - | -
S-adenosyl-L-methionine:gamma-tocopherol 5-O-methyltransferase | S-Adenosyl-L-methionine + gamma-Tocopherol -> S-Adenosyl-homocysteine + H+ + Vitamin E | cytosol | 2.1.1.95 | - | -
s-adenosylmethione:2-demethylmenaquinol methyltransferase | S-Adenosyl-L-methionine + H+ + 2dmmq7 -> S-Adenosyl-homocysteine + mql7 | cytosol | 2.1.1.- | - | -
rxn07335 | S-Adenosyl-L-methionine + delta-Tocopherol -> S-Adenosyl-homocysteine + H+ + beta-Tocopherol | cytosol | 2.1.1.95 | - | -
2-succinyl-5-enolpyruvyl-6-hydroxy-3-cyclohexene-1-carboxylate | 2-Oxoglutarate + H+ + Isochorismate -> CO2 + 2-Succinyl-5-enolpyruvyl-6-hydroxy-3-cyclohexene-1-carboxylate | cytosol | 2.2.1.9 | - | -